Phenylalanine, tyrosine and tryptophan biosynthesis - Egretta garzetta (little egret)
KEGG pathway egz00400
Organism: Egretta garzetta (little egret) (Eukaryotes > Animals > Birds > other Neoaves)
Genes are placed on KEGG's reference pathway by orthology. The organism may not use every step.
Only part of this genome's gene assignments is listed here.
Class: Metabolism > Amino acid metabolism

Reactions:
Phenylpyruvate <=> L-Phenylalanine. L-Phenylalanine + 2-Oxoglutarate <=> Phenylpyruvate + L-Glutamate (R00694, EC 2.6.1.1, 2.6.1.5). Catalysed by tyrosine aminotransferase: TAT (104126324); aspartate aminotransferase, cytoplasmic: GOT1 (104129079); aspartate aminotransferase, mitochondrial: GOT2 (104130242).
3-(4-Hydroxyphenyl)pyruvate <=> L-Tyrosine. L-Tyrosine + 2-Oxoglutarate <=> 3-(4-Hydroxyphenyl)pyruvate + L-Glutamate (R00734, EC 2.6.1.1, 2.6.1.5). Catalysed by tyrosine aminotransferase: TAT; aspartate aminotransferase, cytoplasmic: GOT1; aspartate aminotransferase, mitochondrial: GOT2.
L-Phenylalanine => Phenylpyruvate. L-Phenylalanine + H2O + Oxygen <=> Phenylpyruvate + Ammonia + Hydrogen peroxide (R00689, EC 1.4.3.2). Catalysed by L-amino-acid oxidase: IL4I1 (104133949).
L-Phenylalanine => L-Tyrosine. Tetrahydrobiopterin + L-Phenylalanine + Oxygen <=> Dihydrobiopterin + L-Tyrosine + H2O (R01795, EC 1.14.16.1). Catalysed by phenylalanine-4-hydroxylase: PAH (104135584).
L-Tyrosine => 3-(4-Hydroxyphenyl)pyruvate. L-Tyrosine + H2O + Oxygen <=> 3-(4-Hydroxyphenyl)pyruvate + Ammonia + Hydrogen peroxide (R00729, EC 1.4.3.2). Catalysed by L-amino-acid oxidase: IL4I1.
